L-phenylalanine biosynthesis in Xanthomonas hortorum pv. vitians

Class: Amino-acid biosynthesis. Proteins placed by automatic annotation (unreviewed entries).

Sub-pathway: phenylpyruvate from prephenate
Step 1 of 1: prephenate dehydratase (EC 4.2.1.51); chorismate mutase (EC 5.4.99.5). Genes: pheA (CFBP498_40280, A0A6V7EWN5)
  prephenate + H(+) = 3-phenylpyruvate + CO2 + H2O [RHEA:21648]
  chorismate = prephenate [RHEA:13897]
